EMBL GEMs Herbaspirillum chlorophenolicum CPW301: Glycolysis
Organism: Herbaspirillum chlorophenolicum CPW301
3 reactions and 4 genes.
The model file names no subsystems; reactions are grouped by the subsystem or pathway that their identifiers have in BiGG, VMH, KEGG or MetaCyc, so a group may be only a fragment of its pathway.

reaction | equation | compartment | EC | gene rule | PMID
2DHGLCK: Dehydrogluconokinase | ATP + 2 H+ + 2-Dehydro-D-gluconate → ADP + 6-Phospho-2-dehydro-D-gluconate | cytosol | 2.7.1.13 | WP_050466961.1 | -
PGLCNDH: Phosphogluconate 2 dehydrogenase | Nicotinamide adenine dinucleotide phosphate - reduced + 6-Phospho-2-dehydro-D-gluconate ⇌ 6-Phospho-D-gluconate + 2 H+ + Nicotinamide adenine dinucleotide phosphate | cytosol | 1.1.1.43 | WP_050466960.1 | -
GADktpp | Flavin adenine dinucleotide oxidized [cytosol] + D-Gluconate [periplasm] ⇌ Flavin adenine dinucleotide reduced [cytosol] + 2-Dehydro-D-gluconate [periplasm] | several | 1.1.99.3 | WP_050470342.1 and WP_082221609.1 | -